Regulon: Peaxi162Scf00078g00042 targets (part 2 of 3)
Species: Petunia axillaris
Database: PlantRegMap
Method: promoter scan with the factor's binding motif, no further support

Genes with the motif in their promoter, continued:
Peaxi162Scf00139g01321, Peaxi162Scf00140g00310, Peaxi162Scf00140g00812, Peaxi162Scf00140g01119, Peaxi162Scf00141g00081, Peaxi162Scf00141g01427, Peaxi162Scf00141g01428, Peaxi162Scf00145g00061, Peaxi162Scf00145g00081, Peaxi162Scf00145g00117, Peaxi162Scf00145g00168, Peaxi162Scf00145g00187, Peaxi162Scf00145g00221, Peaxi162Scf00145g00917, Peaxi162Scf00145g01214, Peaxi162Scf00145g01311, Peaxi162Scf00145g01313, Peaxi162Scf00146g00068, Peaxi162Scf00146g00111, Peaxi162Scf00146g00320, Peaxi162Scf00146g00517, Peaxi162Scf00146g00616, Peaxi162Scf00146g01316, Peaxi162Scf00146t00031, Peaxi162Scf00147g00038,
Peaxi162Scf00147g00710, Peaxi162Scf00147g01111, Peaxi162Scf00147g01412, Peaxi162Scf00147t00181, Peaxi162Scf00148g00088, Peaxi162Scf00149g00052, Peaxi162Scf00149g00222, Peaxi162Scf00149g00224, Peaxi162Scf00149g00225, Peaxi162Scf00150g00132, Peaxi162Scf00150g00213, Peaxi162Scf00150g00711, Peaxi162Scf00151g00022, Peaxi162Scf00151g00313, Peaxi162Scf00151g00610, Peaxi162Scf00152g00009, Peaxi162Scf00152g00111, Peaxi162Scf00152g00131, Peaxi162Scf00152g00242, Peaxi162Scf00152g00643, Peaxi162Scf00152g00930, Peaxi162Scf00152g01118, Peaxi162Scf00152g01342, Peaxi162Scf00152g01429, Peaxi162Scf00152g01637,
Peaxi162Scf00152g10132, Peaxi162Scf00152t00011, Peaxi162Scf00152t00021, Peaxi162Scf00152t00141, Peaxi162Scf00153g00057, Peaxi162Scf00153g00217, Peaxi162Scf00153g00815, Peaxi162Scf00153g00816, Peaxi162Scf00153g01016, Peaxi162Scf00153g01842, Peaxi162Scf00154g00026, Peaxi162Scf00154g00124, Peaxi162Scf00154g00133, Peaxi162Scf00154g00223, Peaxi162Scf00154g00425, Peaxi162Scf00154g00517, Peaxi162Scf00154g00613, Peaxi162Scf00154g00814, Peaxi162Scf00156g00214, Peaxi162Scf00156g00619, Peaxi162Scf00156g00620, Peaxi162Scf00156g00922, Peaxi162Scf00157g01535, Peaxi162Scf00157g01538, Peaxi162Scf00158g00165,
Peaxi162Scf00159g00034, Peaxi162Scf00159g00078, Peaxi162Scf00159g00820, Peaxi162Scf00159g00824, Peaxi162Scf00159g01651, Peaxi162Scf00160g00069, Peaxi162Scf00160g00719, Peaxi162Scf00160g00912, Peaxi162Scf00160g00913, Peaxi162Scf00160g01112, Peaxi162Scf00160g01521, Peaxi162Scf00160g01617, Peaxi162Scf00160g01764, Peaxi162Scf00161g00018, Peaxi162Scf00161g01216, Peaxi162Scf00162g00042, Peaxi162Scf00163g00009, Peaxi162Scf00163g00910, Peaxi162Scf00164g00010, Peaxi162Scf00164g00114, Peaxi162Scf00164g00116, Peaxi162Scf00164g00414, Peaxi162Scf00164g00613, Peaxi162Scf00165g01015, Peaxi162Scf00165g01519,
Peaxi162Scf00165g01810, Peaxi162Scf00165g01815, Peaxi162Scf00166g00046, Peaxi162Scf00166g00344, Peaxi162Scf00166g00530, Peaxi162Scf00166g00626, Peaxi162Scf00166g00641, Peaxi162Scf00166g00643, Peaxi162Scf00166g00819, Peaxi162Scf00166g00825, Peaxi162Scf00166g00943, Peaxi162Scf00167g00017, Peaxi162Scf00167g00211, Peaxi162Scf00167g01124, Peaxi162Scf00167g01217, Peaxi162Scf00168g00079, Peaxi162Scf00168g00312, Peaxi162Scf00169g00316, Peaxi162Scf00169g01812, Peaxi162Scf00170g00022, Peaxi162Scf00170g00215, Peaxi162Scf00170g00413, Peaxi162Scf00170g00819, Peaxi162Scf00170g00822, Peaxi162Scf00170g01112,
Peaxi162Scf00170g01349, Peaxi162Scf00171g00036, Peaxi162Scf00171g00094, Peaxi162Scf00171g00106, Peaxi162Scf00171g00233, Peaxi162Scf00171g00243, Peaxi162Scf00171g00315, Peaxi162Scf00171g00421, Peaxi162Scf00171g00427, Peaxi162Scf00171g00618, Peaxi162Scf00171g00619, Peaxi162Scf00171g00631, Peaxi162Scf00172g00092, Peaxi162Scf00173g00023, Peaxi162Scf00173g00323, Peaxi162Scf00173g00511, Peaxi162Scf00173g00520, Peaxi162Scf00174g00056, Peaxi162Scf00174g00062, Peaxi162Scf00174g00073, Peaxi162Scf00174g01119, Peaxi162Scf00174g01623, Peaxi162Scf00175g00036, Peaxi162Scf00175g00125, Peaxi162Scf00175g00320,
Peaxi162Scf00175g00431, Peaxi162Scf00175g00927, Peaxi162Scf00176g01638, Peaxi162Scf00177g00065, Peaxi162Scf00177g00124, Peaxi162Scf00177g00218, Peaxi162Scf00177g00512, Peaxi162Scf00178g00067, Peaxi162Scf00178g00613, Peaxi162Scf00178g00615, Peaxi162Scf00179g00097, Peaxi162Scf00179g00536, Peaxi162Scf00180g00011, Peaxi162Scf00180g00127, Peaxi162Scf00182g00009, Peaxi162Scf00182g00014, Peaxi162Scf00182g00119, Peaxi162Scf00183g00042, Peaxi162Scf00183g00421, Peaxi162Scf00183g00717, Peaxi162Scf00184g00013, Peaxi162Scf00184g00126, Peaxi162Scf00185g00816, Peaxi162Scf00186g00012, Peaxi162Scf00186g00015,
Peaxi162Scf00186g01312, Peaxi162Scf00187g00613, Peaxi162Scf00188g00099, Peaxi162Scf00188g00134, Peaxi162Scf00188g00617, Peaxi162Scf00188g01019, Peaxi162Scf00189g00020, Peaxi162Scf00189g00510, Peaxi162Scf00189g00522, Peaxi162Scf00189g00920, Peaxi162Scf00189g01210, Peaxi162Scf00191g00064, Peaxi162Scf00191g00077, Peaxi162Scf00191g00093, Peaxi162Scf00191g00113, Peaxi162Scf00191g00212, Peaxi162Scf00191g01212, Peaxi162Scf00192g00046, Peaxi162Scf00192g00116, Peaxi162Scf00192g00414, Peaxi162Scf00192g00613, Peaxi162Scf00192g00719, Peaxi162Scf00192g01018, Peaxi162Scf00192g01612, Peaxi162Scf00193g00013,
Peaxi162Scf00193g00730, Peaxi162Scf00194g00002, Peaxi162Scf00194g00519, Peaxi162Scf00194g00630, Peaxi162Scf00194g00934, Peaxi162Scf00194g01049, Peaxi162Scf00194t00061, Peaxi162Scf00195g00099, Peaxi162Scf00195g01111, Peaxi162Scf00195g01214, Peaxi162Scf00195g01222, Peaxi162Scf00196g00002, Peaxi162Scf00196g00007, Peaxi162Scf00196g00113, Peaxi162Scf00196g00612, Peaxi162Scf00197g00034, Peaxi162Scf00197g00046, Peaxi162Scf00197g00052, Peaxi162Scf00198g00124, Peaxi162Scf00198g00136, Peaxi162Scf00198g00137, Peaxi162Scf00198g00217, Peaxi162Scf00198g00411, Peaxi162Scf00198g00414, Peaxi162Scf00198g00513,
Peaxi162Scf00198g01117, Peaxi162Scf00198t00114, Peaxi162Scf00199g00612, Peaxi162Scf00199g00915, Peaxi162Scf00199g00923, Peaxi162Scf00200g00182, Peaxi162Scf00200g01819, Peaxi162Scf00201g00118, Peaxi162Scf00201g00133, Peaxi162Scf00201g00237, Peaxi162Scf00201g00248, Peaxi162Scf00201g00414, Peaxi162Scf00201g00422, Peaxi162Scf00201g10021, Peaxi162Scf00202g00012, Peaxi162Scf00202g00046, Peaxi162Scf00202g00089, Peaxi162Scf00203g00126, Peaxi162Scf00205g00010, Peaxi162Scf00205g00023, Peaxi162Scf00205g00039, Peaxi162Scf00205g00072, Peaxi162Scf00205g00812, Peaxi162Scf00205g00919, Peaxi162Scf00205g00924,
Peaxi162Scf00205g00928, Peaxi162Scf00205g01127, Peaxi162Scf00205g01217, Peaxi162Scf00206g00710, Peaxi162Scf00207g00023, Peaxi162Scf00207g00103, Peaxi162Scf00207g00139, Peaxi162Scf00207g00143, Peaxi162Scf00207g00328, Peaxi162Scf00207g00511, Peaxi162Scf00207g00526, Peaxi162Scf00207g00532, Peaxi162Scf00207g00840, Peaxi162Scf00207g00940, Peaxi162Scf00207g00942, Peaxi162Scf00207g01035, Peaxi162Scf00207g01050, Peaxi162Scf00207g01134, Peaxi162Scf00207g01213, Peaxi162Scf00207g01238, Peaxi162Scf00207g01364, Peaxi162Scf00207g01546, Peaxi162Scf00207g01547, Peaxi162Scf00208g00014, Peaxi162Scf00208g00027,
Peaxi162Scf00208g00173, Peaxi162Scf00208g00185, Peaxi162Scf00209g00021, Peaxi162Scf00209g00130, Peaxi162Scf00209g00516, Peaxi162Scf00209g00714, Peaxi162Scf00209g00845, Peaxi162Scf00209g00937, Peaxi162Scf00209g00948, Peaxi162Scf00210g00093, Peaxi162Scf00211g00111, Peaxi162Scf00211g00129, Peaxi162Scf00211g00315, Peaxi162Scf00212g00216, Peaxi162Scf00212g00616, Peaxi162Scf00213g00113, Peaxi162Scf00213g00118, Peaxi162Scf00213g01016, Peaxi162Scf00213g01416, Peaxi162Scf00214g00026, Peaxi162Scf00214g01313, Peaxi162Scf00217g00094, Peaxi162Scf00218g00002, Peaxi162Scf00218g00013, Peaxi162Scf00218g00166,
Peaxi162Scf00218g00178, Peaxi162Scf00218g00415, Peaxi162Scf00218g00813, Peaxi162Scf00220g00010, Peaxi162Scf00220g00211, Peaxi162Scf00221g00073, Peaxi162Scf00221g00512, Peaxi162Scf00222g00238, Peaxi162Scf00222g00246, Peaxi162Scf00222g00316, Peaxi162Scf00222g00714, Peaxi162Scf00222g00823, Peaxi162Scf00223g01514, Peaxi162Scf00224g00034, Peaxi162Scf00224g00216, Peaxi162Scf00224g00218, Peaxi162Scf00224g00513, Peaxi162Scf00225g00127, Peaxi162Scf00225g00128, Peaxi162Scf00225g00143, Peaxi162Scf00225g00421, Peaxi162Scf00226g00002, Peaxi162Scf00226g00013, Peaxi162Scf00226g00097, Peaxi162Scf00226g00318,
Peaxi162Scf00226g00416, Peaxi162Scf00226g00714, Peaxi162Scf00226g00716, Peaxi162Scf00227g00720, Peaxi162Scf00227g00915, Peaxi162Scf00228g00019, Peaxi162Scf00228g00045, Peaxi162Scf00228g00056, Peaxi162Scf00228g00059, Peaxi162Scf00228g00322, Peaxi162Scf00228g00514, Peaxi162Scf00228g00738, Peaxi162Scf00228g00912, Peaxi162Scf00229g00011, Peaxi162Scf00230g00143, Peaxi162Scf00231g00021, Peaxi162Scf00231g00029, Peaxi162Scf00231g00251, Peaxi162Scf00231g00330, Peaxi162Scf00231g00432, Peaxi162Scf00231g01017, Peaxi162Scf00231g01116, Peaxi162Scf00231t00051, Peaxi162Scf00232g00041, Peaxi162Scf00232g00076,
Peaxi162Scf00232g00089, Peaxi162Scf00232g00110, Peaxi162Scf00232g00117, Peaxi162Scf00232g00525, Peaxi162Scf00232g01121, Peaxi162Scf00232g01124, Peaxi162Scf00234g00074, Peaxi162Scf00235g00010, Peaxi162Scf00235g00064, Peaxi162Scf00235g00321, Peaxi162Scf00235g00418, Peaxi162Scf00235g00733, Peaxi162Scf00236g00061, Peaxi162Scf00236g00710, Peaxi162Scf00236g00711, Peaxi162Scf00237g00005, Peaxi162Scf00237g00041, Peaxi162Scf00237g00061, Peaxi162Scf00237g00101, Peaxi162Scf00237g01210, Peaxi162Scf00237g01814, Peaxi162Scf00238g00213, Peaxi162Scf00238g00713, Peaxi162Scf00238g01417, Peaxi162Scf00240g01429,
Peaxi162Scf00241g00013, Peaxi162Scf00241g00030, Peaxi162Scf00241g00034, Peaxi162Scf00241g00059, Peaxi162Scf00241g00072, Peaxi162Scf00241g00220, Peaxi162Scf00241g00318, Peaxi162Scf00241g00528, Peaxi162Scf00242g00913, Peaxi162Scf00243g00151, Peaxi162Scf00245g00018, Peaxi162Scf00245g00136, Peaxi162Scf00246g00096, Peaxi162Scf00246g00811, Peaxi162Scf00246g00812, Peaxi162Scf00246g01115, Peaxi162Scf00246g01118, Peaxi162Scf00246g01120, Peaxi162Scf00247g00005, Peaxi162Scf00247g00320, Peaxi162Scf00248g00013, Peaxi162Scf00249g00062, Peaxi162Scf00249g00068, Peaxi162Scf00249g00123, Peaxi162Scf00249g01220,
Peaxi162Scf00251g01217, Peaxi162Scf00252g00221, Peaxi162Scf00252g00228, Peaxi162Scf00252g00412, Peaxi162Scf00253g00036, Peaxi162Scf00253g00142, Peaxi162Scf00253g00825, Peaxi162Scf00253g01319, Peaxi162Scf00253g01410, Peaxi162Scf00254g00008, Peaxi162Scf00254g00041, Peaxi162Scf00254g00105, Peaxi162Scf00254g00129, Peaxi162Scf00254g00215, Peaxi162Scf00254g00421, Peaxi162Scf00254g00512, Peaxi162Scf00254g00518, Peaxi162Scf00256g00817, Peaxi162Scf00256g00914, Peaxi162Scf00257g00037, Peaxi162Scf00258g00123, Peaxi162Scf00258g00728, Peaxi162Scf00258g00923, Peaxi162Scf00259g00009, Peaxi162Scf00259g00104,
Peaxi162Scf00259g00126, Peaxi162Scf00259g00213, Peaxi162Scf00259g00710, Peaxi162Scf00261g00047, Peaxi162Scf00261g00127, Peaxi162Scf00262g00012, Peaxi162Scf00262g00025, Peaxi162Scf00263g00033, Peaxi162Scf00263g00036, Peaxi162Scf00263g00168, Peaxi162Scf00263g00228, Peaxi162Scf00263g00417, Peaxi162Scf00263g00927, Peaxi162Scf00263g01019, Peaxi162Scf00264g00010, Peaxi162Scf00264g00089, Peaxi162Scf00264g00414, Peaxi162Scf00264g00837, Peaxi162Scf00264g00846, Peaxi162Scf00265g00015, Peaxi162Scf00265g00025, Peaxi162Scf00266g00081, Peaxi162Scf00267g00098, Peaxi162Scf00268g00079, Peaxi162Scf00268g00086,
Peaxi162Scf00268g01017, Peaxi162Scf00268g01133, Peaxi162Scf00268g01418, Peaxi162Scf00268g01426, Peaxi162Scf00269g00079, Peaxi162Scf00269g00514, Peaxi162Scf00270g00061, Peaxi162Scf00270g00071, Peaxi162Scf00270g00077, Peaxi162Scf00270g00422, Peaxi162Scf00270g00819, Peaxi162Scf00270g00824, Peaxi162Scf00270g00915, Peaxi162Scf00270g01115, Peaxi162Scf00271g00048, Peaxi162Scf00271g00219, Peaxi162Scf00271g00833, Peaxi162Scf00272g00002, Peaxi162Scf00272g00041, Peaxi162Scf00272g00094, Peaxi162Scf00272g00922, Peaxi162Scf00273g00320, Peaxi162Scf00273g01016, Peaxi162Scf00274g00023, Peaxi162Scf00274g00082,
Peaxi162Scf00274g00311, Peaxi162Scf00274g00351, Peaxi162Scf00274g00457, Peaxi162Scf00274g00732, Peaxi162Scf00274g00752, Peaxi162Scf00275g00215, Peaxi162Scf00276g01016, Peaxi162Scf00280g00034, Peaxi162Scf00281g00313, Peaxi162Scf00282g00062, Peaxi162Scf00282g00133, Peaxi162Scf00282g00137, Peaxi162Scf00282g00211, Peaxi162Scf00282g00338, Peaxi162Scf00282g00619, Peaxi162Scf00284g00076, Peaxi162Scf00284g00082, Peaxi162Scf00284g00135, Peaxi162Scf00284g00228, Peaxi162Scf00284g00412, Peaxi162Scf00284g00619, Peaxi162Scf00284g01051, Peaxi162Scf00285g00443, Peaxi162Scf00285g00820, Peaxi162Scf00286g00022,
Peaxi162Scf00286g00338, Peaxi162Scf00286g00445, Peaxi162Scf00286g00532, Peaxi162Scf00286g00719, Peaxi162Scf00286g01035, Peaxi162Scf00287g00022, Peaxi162Scf00287g00098, Peaxi162Scf00287g00124, Peaxi162Scf00287g00196, Peaxi162Scf00287g01315, Peaxi162Scf00287g01630, Peaxi162Scf00288g00005, Peaxi162Scf00288g00109, Peaxi162Scf00288g00117, Peaxi162Scf00288g00815, Peaxi162Scf00288g01016, Peaxi162Scf00288g01211, Peaxi162Scf00289g00010, Peaxi162Scf00290g00084, Peaxi162Scf00290g00816, Peaxi162Scf00294g01013, Peaxi162Scf00295g00033, Peaxi162Scf00295g00075, Peaxi162Scf00295g00510, Peaxi162Scf00295g01017,
Peaxi162Scf00296g00116, Peaxi162Scf00296g00135, Peaxi162Scf00296g01213, Peaxi162Scf00297g00082, Peaxi162Scf00297g00086, Peaxi162Scf00297g01121, Peaxi162Scf00298g00021, Peaxi162Scf00298g00054, Peaxi162Scf00299g00018, Peaxi162Scf00299g00543, Peaxi162Scf00299g00546, Peaxi162Scf00299g00549, Peaxi162Scf00299g00612, Peaxi162Scf00299g00636, Peaxi162Scf00299g00716, Peaxi162Scf00299g10118, Peaxi162Scf00300g00058, Peaxi162Scf00300g00064, Peaxi162Scf00300g00317, Peaxi162Scf00300g00516, Peaxi162Scf00300g00833, Peaxi162Scf00301g00615, Peaxi162Scf00302g00311, Peaxi162Scf00303g00043, Peaxi162Scf00304g00137,
Peaxi162Scf00304g00414, Peaxi162Scf00304g00831, Peaxi162Scf00304g01221, Peaxi162Scf00307g00095, Peaxi162Scf00309g00013, Peaxi162Scf00309g00036, Peaxi162Scf00309g00112, Peaxi162Scf00309g00121, Peaxi162Scf00309g00333, Peaxi162Scf00309g00620, Peaxi162Scf00309g00623, Peaxi162Scf00309g00812, Peaxi162Scf00309g00916, Peaxi162Scf00310g00043, Peaxi162Scf00310g00517, Peaxi162Scf00310g00525, Peaxi162Scf00310g00615, Peaxi162Scf00310g00822, Peaxi162Scf00311g00116, Peaxi162Scf00312g00310, Peaxi162Scf00312g00711, Peaxi162Scf00314g00028, Peaxi162Scf00314g00228, Peaxi162Scf00314g00229, Peaxi162Scf00314g00235,
Peaxi162Scf00314g00315, Peaxi162Scf00314g00335, Peaxi162Scf00314g00437, Peaxi162Scf00314g00515, Peaxi162Scf00314g00627, Peaxi162Scf00314g00643, Peaxi162Scf00314g00720, Peaxi162Scf00314g00744, Peaxi162Scf00314g00838, Peaxi162Scf00314g00840, Peaxi162Scf00314g01041, Peaxi162Scf00315g00092, Peaxi162Scf00316g00001, Peaxi162Scf00316g00046, Peaxi162Scf00316g00059, Peaxi162Scf00316g00339, Peaxi162Scf00318g00211, Peaxi162Scf00319g00055, Peaxi162Scf00320g00020, Peaxi162Scf00321g00008, Peaxi162Scf00321g00041, Peaxi162Scf00321g00216, Peaxi162Scf00322g00027, Peaxi162Scf00322g01516, Peaxi162Scf00323g00042,
Peaxi162Scf00323g00616, Peaxi162Scf00323g00620, Peaxi162Scf00323g00718, Peaxi162Scf00323g00935, Peaxi162Scf00324g00113, Peaxi162Scf00324g00227, Peaxi162Scf00324g00719, Peaxi162Scf00325g00004, Peaxi162Scf00325t00091, Peaxi162Scf00327g00054, Peaxi162Scf00327g00413, Peaxi162Scf00328g00022, Peaxi162Scf00328g00128, Peaxi162Scf00328g00129, Peaxi162Scf00328g00319, Peaxi162Scf00328g00820, Peaxi162Scf00328g01215, Peaxi162Scf00329g00316, Peaxi162Scf00329g00929, Peaxi162Scf00329g00933, Peaxi162Scf00329g00938, Peaxi162Scf00329g00939, Peaxi162Scf00329g00940, Peaxi162Scf00329g00945, Peaxi162Scf00330g01114,
Peaxi162Scf00331g00314, Peaxi162Scf00332g00123, Peaxi162Scf00332g00512, Peaxi162Scf00332g00530, Peaxi162Scf00332g00633, Peaxi162Scf00332g00773, Peaxi162Scf00333t00052, Peaxi162Scf00334g00029, Peaxi162Scf00335g00087, Peaxi162Scf00336g00087, Peaxi162Scf00336g01714, Peaxi162Scf00337g00617, Peaxi162Scf00337g00625, Peaxi162Scf00338g00218, Peaxi162Scf00338g00523, Peaxi162Scf00338g00627, Peaxi162Scf00339g00086, Peaxi162Scf00340g00061, Peaxi162Scf00340g00811, Peaxi162Scf00341g00515, Peaxi162Scf00341g00624, Peaxi162Scf00341g00714, Peaxi162Scf00342g00011, Peaxi162Scf00342g00025, Peaxi162Scf00342g00036,
Peaxi162Scf00342g00113, Peaxi162Scf00342g00917, Peaxi162Scf00342t00045, Peaxi162Scf00342t00046, Peaxi162Scf00342t00047, Peaxi162Scf00342t00051, Peaxi162Scf00342t00052, Peaxi162Scf00342t00054, Peaxi162Scf00342t00056, Peaxi162Scf00342t00057, Peaxi162Scf00342t00058, Peaxi162Scf00342t00411, Peaxi162Scf00342t00413, Peaxi162Scf00342t00414, Peaxi162Scf00342t00510, Peaxi162Scf00342t00511, Peaxi162Scf00342t00513, Peaxi162Scf00342t00515, Peaxi162Scf00342t00516, Peaxi162Scf00342t00518, Peaxi162Scf00342t00520, Peaxi162Scf00342t00521, Peaxi162Scf00342t00525, Peaxi162Scf00342t00526, Peaxi162Scf00342t00530,
Peaxi162Scf00342t00531, Peaxi162Scf00344g00031, Peaxi162Scf00344g01711, Peaxi162Scf00344g02023, Peaxi162Scf00345g00066, Peaxi162Scf00345g00619, Peaxi162Scf00346g00069, Peaxi162Scf00346g00112, Peaxi162Scf00346g00411, Peaxi162Scf00346g01015, Peaxi162Scf00347g00020, Peaxi162Scf00347g00041, Peaxi162Scf00347g00071, Peaxi162Scf00347g00077, Peaxi162Scf00347g00329, Peaxi162Scf00347g00413, Peaxi162Scf00347g00821, Peaxi162Scf00348g00126, Peaxi162Scf00348g00214, Peaxi162Scf00348g00514, Peaxi162Scf00348g00817, Peaxi162Scf00348g00818, Peaxi162Scf00350g00058, Peaxi162Scf00350g00217, Peaxi162Scf00351g00121,
Peaxi162Scf00351g00123, Peaxi162Scf00351g00316, Peaxi162Scf00351g00322, Peaxi162Scf00351g00517, Peaxi162Scf00353g00731, Peaxi162Scf00353g00735, Peaxi162Scf00353g00743, Peaxi162Scf00354g00222, Peaxi162Scf00355g00112, Peaxi162Scf00356g00079, Peaxi162Scf00357g00013, Peaxi162Scf00357g00083, Peaxi162Scf00357g00084, Peaxi162Scf00357g00085, Peaxi162Scf00357g00114, Peaxi162Scf00357g00733, Peaxi162Scf00358g00512, Peaxi162Scf00358g00513, Peaxi162Scf00358g00619, Peaxi162Scf00358g00814, Peaxi162Scf00359g00324, Peaxi162Scf00360g00097, Peaxi162Scf00360g00101, Peaxi162Scf00360g00102, Peaxi162Scf00360g00103,
Peaxi162Scf00360g00618, Peaxi162Scf00360g00813, Peaxi162Scf00361g00612, Peaxi162Scf00361g00712, Peaxi162Scf00362g00102, Peaxi162Scf00362g00132, Peaxi162Scf00362g00137, Peaxi162Scf00362g00256, Peaxi162Scf00362g00257, Peaxi162Scf00362g00411, Peaxi162Scf00362g00431, Peaxi162Scf00362g00442, Peaxi162Scf00362g00530, Peaxi162Scf00362g00643, Peaxi162Scf00362g00651, Peaxi162Scf00362g00725, Peaxi162Scf00362g00960, Peaxi162Scf00362g01152, Peaxi162Scf00362g01167, Peaxi162Scf00362g01188, Peaxi162Scf00362g11100, Peaxi162Scf00362t00115, Peaxi162Scf00363g00323, Peaxi162Scf00365g00413, Peaxi162Scf00365g00618,
Peaxi162Scf00366g00011, Peaxi162Scf00366g00029, Peaxi162Scf00366g00123, Peaxi162Scf00366g00630, Peaxi162Scf00367g00092, Peaxi162Scf00367g00519, Peaxi162Scf00367g00520, Peaxi162Scf00367g00739, Peaxi162Scf00368g00024, Peaxi162Scf00368g00039, Peaxi162Scf00370g00066, Peaxi162Scf00370g00117, Peaxi162Scf00371g01024, Peaxi162Scf00372g00054, Peaxi162Scf00372g01214, Peaxi162Scf00372g01313, Peaxi162Scf00373g00122, Peaxi162Scf00373g00510, Peaxi162Scf00373g00819, Peaxi162Scf00374g00033, Peaxi162Scf00374g00418, Peaxi162Scf00375g00035, Peaxi162Scf00375g00618, Peaxi162Scf00376g00010, Peaxi162Scf00376g00013,
Peaxi162Scf00376g00130, Peaxi162Scf00376g00210, Peaxi162Scf00376g00211, Peaxi162Scf00377g00018, Peaxi162Scf00377g00022, Peaxi162Scf00377g00074, Peaxi162Scf00377g00076, Peaxi162Scf00377g00210, Peaxi162Scf00377g00722, Peaxi162Scf00377g00725, Peaxi162Scf00377g00829, Peaxi162Scf00377g00830, Peaxi162Scf00378g00118, Peaxi162Scf00378g00417, Peaxi162Scf00378g00813, Peaxi162Scf00379g00515, Peaxi162Scf00380g00099, Peaxi162Scf00380g00314, Peaxi162Scf00381g00038, Peaxi162Scf00381g01013, Peaxi162Scf00382g00008, Peaxi162Scf00382g00117, Peaxi162Scf00382g00122, Peaxi162Scf00382g00219, Peaxi162Scf00383g00092,
Peaxi162Scf00384g00211, Peaxi162Scf00384g00421, Peaxi162Scf00385g00010, Peaxi162Scf00385g00018, Peaxi162Scf00385g00019, Peaxi162Scf00385g00039, Peaxi162Scf00385g00105, Peaxi162Scf00385g00111, Peaxi162Scf00385g00411, Peaxi162Scf00385g00520, Peaxi162Scf00385g01231, Peaxi162Scf00386g00110, Peaxi162Scf00386g00220, Peaxi162Scf00386g00311, Peaxi162Scf00386g00511, Peaxi162Scf00387g00045, Peaxi162Scf00388g00051, Peaxi162Scf00388g01014, Peaxi162Scf00389g00071, Peaxi162Scf00389g00942, Peaxi162Scf00390g00014, Peaxi162Scf00390g00086, Peaxi162Scf00390g00124, Peaxi162Scf00390g00135, Peaxi162Scf00390g00215,
Peaxi162Scf00390g00329, Peaxi162Scf00390g00330, Peaxi162Scf00390g00528, Peaxi162Scf00390g00538, Peaxi162Scf00390g00722, Peaxi162Scf00390g00821, Peaxi162Scf00391g00048, Peaxi162Scf00391g00436, Peaxi162Scf00391g00710, Peaxi162Scf00392g00230, Peaxi162Scf00392g00414, Peaxi162Scf00392g00517, Peaxi162Scf00392g00730, Peaxi162Scf00393g00043, Peaxi162Scf00393g00718, Peaxi162Scf00394g00426, Peaxi162Scf00394g00617, Peaxi162Scf00394g00716, Peaxi162Scf00394g00818, Peaxi162Scf00395g00111, Peaxi162Scf00395g00118, Peaxi162Scf00396g00136, Peaxi162Scf00397g00522, Peaxi162Scf00398g00018, Peaxi162Scf00398g00058,
Peaxi162Scf00398g00615, Peaxi162Scf00398g00717, Peaxi162Scf00399g00519, Peaxi162Scf00399g00810, Peaxi162Scf00400g00039, Peaxi162Scf00400g00105, Peaxi162Scf00400g00314, Peaxi162Scf00401g00012, Peaxi162Scf00401g00035, Peaxi162Scf00401g00037, Peaxi162Scf00401g00122, Peaxi162Scf00402g00013, Peaxi162Scf00403g00836, Peaxi162Scf00404g00021, Peaxi162Scf00404g00061, Peaxi162Scf00404g00079, Peaxi162Scf00404g00221, Peaxi162Scf00406g00025, Peaxi162Scf00406g00034, Peaxi162Scf00406g00069, Peaxi162Scf00406g00316, Peaxi162Scf00406g01118, Peaxi162Scf00407g00069, Peaxi162Scf00408g00034, Peaxi162Scf00408g00712,
Peaxi162Scf00408g00839, Peaxi162Scf00408g00840, Peaxi162Scf00409g00220, Peaxi162Scf00411g00117, Peaxi162Scf00413g00061, Peaxi162Scf00413g00088, Peaxi162Scf00415g00213, Peaxi162Scf00416g00004, Peaxi162Scf00416g00117, Peaxi162Scf00416g00214, Peaxi162Scf00416g00418, Peaxi162Scf00417g00054, Peaxi162Scf00417g01111, Peaxi162Scf00417g01212, Peaxi162Scf00417g01337, Peaxi162Scf00418g00104, Peaxi162Scf00419g00024, Peaxi162Scf00420g00233, Peaxi162Scf00420g00234, Peaxi162Scf00420g00243, Peaxi162Scf00420g00249, Peaxi162Scf00420g00544, Peaxi162Scf00420g00563, Peaxi162Scf00420g00566, Peaxi162Scf00420g00847,
Peaxi162Scf00420g00913, Peaxi162Scf00421g00121, Peaxi162Scf00422g00065, Peaxi162Scf00422g00510, Peaxi162Scf00422g00512, Peaxi162Scf00423g00726, Peaxi162Scf00423g00816, Peaxi162Scf00424g00009, Peaxi162Scf00424g00032, Peaxi162Scf00424g00043, Peaxi162Scf00424g00069, Peaxi162Scf00424g00813, Peaxi162Scf00425g00036, Peaxi162Scf00425g00088, Peaxi162Scf00427g00719, Peaxi162Scf00428g00615, Peaxi162Scf00429g00082, Peaxi162Scf00429g00211, Peaxi162Scf00431g00076, Peaxi162Scf00431g00710, Peaxi162Scf00431t00031, Peaxi162Scf00434g00052, Peaxi162Scf00434g00066, Peaxi162Scf00434g00727, Peaxi162Scf00435g01012,
Peaxi162Scf00435g01013, Peaxi162Scf00436g00001, Peaxi162Scf00436g00044, Peaxi162Scf00437g00320, Peaxi162Scf00437g00326, Peaxi162Scf00437g00632, Peaxi162Scf00437g00635, Peaxi162Scf00438g00624, Peaxi162Scf00439g00049, Peaxi162Scf00439g00063, Peaxi162Scf00439g00064, Peaxi162Scf00439g00082, Peaxi162Scf00439g00084, Peaxi162Scf00439g00091, Peaxi162Scf00439g00092, Peaxi162Scf00440g00111, Peaxi162Scf00441g00015, Peaxi162Scf00441g00216, Peaxi162Scf00441g00218, Peaxi162Scf00442g00082, Peaxi162Scf00442g00526, Peaxi162Scf00442g00711, Peaxi162Scf00442g00819, Peaxi162Scf00443g00001, Peaxi162Scf00443g00210,
Peaxi162Scf00444g00118, Peaxi162Scf00444g00236, Peaxi162Scf00444g00314, Peaxi162Scf00444g00858, Peaxi162Scf00445g00011, Peaxi162Scf00445g00073, Peaxi162Scf00445g00102, Peaxi162Scf00445g00105, Peaxi162Scf00445g01023, Peaxi162Scf00447g00001, Peaxi162Scf00447g00091, Peaxi162Scf00447g00114, Peaxi162Scf00447g00119, Peaxi162Scf00449g00043, Peaxi162Scf00449g00821, Peaxi162Scf00450g00035, Peaxi162Scf00450g00065, Peaxi162Scf00450g00125, Peaxi162Scf00450g00127, Peaxi162Scf00450g00417, Peaxi162Scf00450g00736, Peaxi162Scf00450g00842, Peaxi162Scf00450g00868, Peaxi162Scf00451g00014, Peaxi162Scf00451g00046,
Peaxi162Scf00451g00217, Peaxi162Scf00451g00815, Peaxi162Scf00451g00821, Peaxi162Scf00452g00834, Peaxi162Scf00452g00840, Peaxi162Scf00452g00844, Peaxi162Scf00454g00012, Peaxi162Scf00454g00111, Peaxi162Scf00454g00327, Peaxi162Scf00454g00414, Peaxi162Scf00457g00052, Peaxi162Scf00457g00054, Peaxi162Scf00458g00116, Peaxi162Scf00458g00318, Peaxi162Scf00459g00025, Peaxi162Scf00459g00082, Peaxi162Scf00459g00836, Peaxi162Scf00460g00085, Peaxi162Scf00460g00089, Peaxi162Scf00460g00412, Peaxi162Scf00460g00511, Peaxi162Scf00460t00031, Peaxi162Scf00461g00047, Peaxi162Scf00461g00112, Peaxi162Scf00461g00116
